# Nitrotoluene degradation - Mariniblastus fucicola
KEGG pathway mff00633
Organism: Mariniblastus fucicola (Prokaryotes > Bacteria > Planctomycetota > Mariniblastus)
The steps and any description are KEGG's general ones. This genome's genes are matched to them by orthology.
Class: Metabolism > Xenobiotics biodegradation and metabolism

[Reactions]
* Trinitrotoluene => 4-Hydroxylamino-2,6-dinitrotoluene. Trinitrotoluene + 2 NADPH + 2 H+ <=> 4-Hydroxylamino-2,6-dinitrotoluene + 2 NADP+ + H2O (R08014, EC 1.-.-.-). Catalysed by nitroreductase / dihydropteridine reductase: nfnB (MFFC18_25420); N-ethylmaleimide reductase: nemA (MFFC18_48770).
* Trinitrotoluene => 4-Hydroxylamino-2,6-dinitrotoluene. Trinitrotoluene + 2 NADH + 2 H+ <=> 4-Hydroxylamino-2,6-dinitrotoluene + 2 NAD+ + H2O (R08017, EC 1.-.-.-). Catalysed by nitroreductase / dihydropteridine reductase: nfnB; N-ethylmaleimide reductase: nemA.
* Trinitrotoluene => 2-Hydroxylamino-4,6-dinitrotoluene. Trinitrotoluene + 2 NADH + 2 H+ <=> 2-Hydroxylamino-4,6-dinitrotoluene + 2 NAD+ + H2O (R08042, EC 1.-.-.-). Catalysed by nitroreductase / dihydropteridine reductase: nfnB; N-ethylmaleimide reductase: nemA.
